TF network involved in salinity response

Organism: Cajanus cajan
Source: Plant Reactome R-CCA-9766881

Inferred computationally, by protein orthology, from the curated rice pathway; names of forms and residue numbers follow that pathway's proteins.

Parent pathway: Response to salinity

Steps (the source gives no order):

Step 1: Expression of OsSAPK1
Outputs: SAPK1 (C.cajan_27793)
Takes place in: nucleoplasm

Step 2: Expression of OsWRKY17
Outputs: C.cajan_32672
Takes place in: nucleoplasm

Step 3: Expression of MPK5
Outputs: MPK5 (C.cajan_21452)
Takes place in: nucleoplasm

Step 4: Expression of MPK8
Outputs: Homologues of MPK8
Takes place in: nucleoplasm
Where:
  Homologues of MPK8 = any of MPK8 (C.cajan_05748), MPK8 (C.cajan_03318)

Step 5: Expression of MPK15
Outputs: Homologues of MPK15
Takes place in: nucleoplasm
Where:
  Homologues of MPK15 = any of MPK15 (C.cajan_04359), MPK15 (C.cajan_05282)

Step 6: Expression of OsERF101 (OsRAP2.6)
Outputs: Homologues of OsERF101
Takes place in: nucleoplasm
Where:
  Homologues of OsERF101 = any of C.cajan_14731, C.cajan_18892

Step 7: Expression of SNAC2 (OsNAC6)
Outputs: Homologues of SNAC2 (OsNAC6)
Takes place in: nucleoplasm
Positive regulators: C.cajan_24034 | sodium chloride
Where:
  Homologues of SNAC2 (OsNAC6) = any of SNAC2 (OsNAC6) (C.cajan_29871), SNAC2 (OsNAC6) (C.cajan_01304)

Step 8: Expression of OsAB15
Outputs: Homologues of ABI5
Takes place in: nucleoplasm
Where:
  Homologues of ABI5 = any of ABI5 (C.cajan_10075), ABI5 (C.cajan_36518)

Step 9: Expression of ACA7
Outputs: ACA7 (C.cajan_20966)
Takes place in: plasma membrane
Inhibited by: C.cajan_24034 [nucleoplasm]

Step 10: Transcription of OsNAC10 in response to salinity
Outputs: Homologues of OsNAC10
Takes place in: nucleoplasm
Where:
  Homologues of OsNAC10 = any of C.cajan_20225, C.cajan_30485, C.cajan_30472

Step 11: Transcription of ONAC131 in response to salinity
Outputs: Homologues of ONAC131
Takes place in: nucleoplasm
Positive regulators: Homologues of OsDRAP1 (aka ERF48, OsERF48)
Where:
  Homologues of ONAC131 = any of C.cajan_20225, C.cajan_30472
  Homologues of OsDRAP1 (aka ERF48, OsERF48) = any of C.cajan_25702, C.cajan_46120, C.cajan_05010

Step 12: Expression of NAC39 in response to drought and salinity
Outputs: Homologues of NAC39
Takes place in: nucleoplasm
Where:
  Homologues of NAC39 = any of C.cajan_18734, C.cajan_18402

Participating genes (23): C.cajan_01304, C.cajan_03318, C.cajan_04359, C.cajan_05010, C.cajan_05282, C.cajan_05748, C.cajan_10075, C.cajan_14731, C.cajan_18402, C.cajan_18734, C.cajan_18892, C.cajan_20225, C.cajan_20966, C.cajan_21452, C.cajan_24034, C.cajan_25702, C.cajan_27793, C.cajan_29871, C.cajan_30472, C.cajan_30485, C.cajan_32672, C.cajan_36518, C.cajan_46120